EMBL GEMs Knoellia sinensis KCTC 19936: Glycolysis / Gluconeogenesis
Organism: Knoellia sinensis KCTC 19936
23 reactions and 34 genes.
The model file names no subsystems; reactions are grouped by the subsystem or pathway that their identifiers have in BiGG, VMH, KEGG or MetaCyc, so a group may be only a fragment of its pathway.

reaction | equation | compartment | EC | gene rule | PMID
ALCD2y: Alcohol dehydrogenase (ethanol, NADP) | Ethanol + NADP+ <=> Acetaldehyde + H+ + NADPH | cytosol | 1.1.1.1, 1.1.1.184, 1.1.1.2 | WP_035911623.1 or WP_035919324.1 | -
ENO: Enolase | D-Glycerate 2-phosphate <=> H2O + Phosphoenolpyruvate | cytosol | 4.2.1.11 | WP_035914621.1 | -
PYK: Pyruvate kinase | ADP + H+ + Phosphoenolpyruvate => ATP + Pyruvate | cytosol | 2.7.1.40 | WP_035910681.1 or WP_035915390.1 | -
LDH_L: L-lactate dehydrogenase | L-Lactate + NAD+ <=> H+ + NADH + Pyruvate | cytosol | 1.1.1.27 | WP_035912565.1 | -
PDH: Pyruvate dehydrogenase | CoA + NAD+ + Pyruvate => Acetyl-CoA + CO2 + NADH | cytosol | 2.3.1.12 | WP_035910999.1 and WP_035913959.1 and WP_052109250.1 | -
PPS: Phosphoenolpyruvate synthase | ATP + H2O + Pyruvate => AMP + 2 H+ + Phosphoenolpyruvate + Phosphate | cytosol | 2.7.9.2 | WP_035917381.1 | -
G6PI3: Glucose 6 phosphate isomerase | Beta D glucose 6 phosphate <=> D-Fructose 6-phosphate | cytosol | 5.3.1.9 | WP_035915514.1 | -
PFK: Phosphofructokinase | ATP + D-Fructose 6-phosphate => ADP + D-Fructose 1,6-bisphosphate + H+ | cytosol | 2.7.1.11 | WP_035918835.1 | -
FBA: Fructose-bisphosphate aldolase | D-Fructose 1,6-bisphosphate <=> Dihydroxyacetone phosphate + Glyceraldehyde 3-phosphate | cytosol | 4.1.2.13 | WP_035912373.1 or WP_035918233.1 | -
TPI: Triose-phosphate isomerase | Dihydroxyacetone phosphate <=> Glyceraldehyde 3-phosphate | cytosol | 5.3.1.1 | WP_035915496.1 or WP_035915500.1 | -
GAPD: Glyceraldehyde-3-phosphate dehydrogenase | Glyceraldehyde 3-phosphate + NAD+ + Phosphate <=> 3-Phospho-D-glyceroyl phosphate + H+ + NADH | cytosol | 1.2.1.59 | WP_035915495.1 or WP_035916213.1 | -
PGK: Phosphoglycerate kinase | 3-Phospho-D-glycerate + ATP <=> 3-Phospho-D-glyceroyl phosphate + ADP | cytosol | 2.7.2.3 | WP_035915496.1 | -
FBP: Fructose-bisphosphatase | D-Fructose 1,6-bisphosphate + H2O => D-Fructose 6-phosphate + Phosphate | cytosol | 3.1.3.11 | WP_035911566.1 or WP_035913195.1 | -
PGI: Glucose-6-phosphate isomerase | D-Glucose 6-phosphate <=> D-Fructose 6-phosphate | cytosol | 5.3.1.9 | WP_035915514.1 | -
GCCc: Glycine-cleavage complex | NAD+ + Dihydrolipolprotein => H+ + NADH + Lipoylprotein | cytosol | 1.8.1.4 | WP_035912519.1 | -
HEX1: Hexokinase (D-glucose:ATP) | ATP + D-Glucose => ADP + D-Glucose 6-phosphate + H+ | cytosol | 2.7.1.2 | WP_035914020.1 or WP_035918029.1 or WP_035918229.1 | -
PEPCK_re: PEPCK re | GTP + Oxaloacetate => CO2 + GDP + Phosphoenolpyruvate | cytosol | 4.1.1.32 | WP_035919316.1 | -
PGM: Phosphoglycerate mutase | D-Glycerate 2-phosphate <=> 3-Phospho-D-glycerate | cytosol | 5.4.2.12 | WP_035912987.1 or WP_035919110.1 or WP_035919242.1 | -
GLBRAN2: 1,4-alpha-glucan branching enzyme (glycogen -> bglycogen) | Glycogen => Branching glycogen | cytosol | 2.4.1.18 | WP_084071779.1 | -
GLDBRAN2: Glycogen debranching enzyme (bglycogen -> glycogen) | Branching glycogen => Glycogen | cytosol | 2.4.1.18 | WP_035911821.1 | -
GLCP: Glycogen phosphorylase | Glycogen + Phosphate => D-Glucose 1-phosphate | cytosol | - | WP_035911880.1 or WP_084071779.1 | -
GLGC: Glucose-1-phosphate adenylyltransferase | ATP + D-Glucose 1-phosphate + H+ => ADPglucose + Diphosphate | cytosol | 2.7.7.27 | WP_035912095.1 or WP_035915602.1 | -
GLCS1: Glycogen synthase (ADPGlc) | ADPglucose => ADP + Glycogen + H+ | cytosol | 2.4.1.21 | WP_084072123.1 | -